Type III secretion system in Petrotoga mobilis SJ95

Genome GCF_000018605.1 (Thermotogota); 5 of 37 orthologous groups present.

- MltE, Lytic murein transglycosylase or regulatory protein (may contain LysM/invasin domain), includes type III secretion system proteins IagB/IpgF/YsaH (COG0741): PMOB_RS05245 (WP_012208838.1, 202 aa), PMOB_RS10285 (WP_012209175.1, 340 aa)
- SctL, Flagellar biosynthesis/Type III secretion system stator protein FliH/YscL/OrgB/HrpE, SctL family (COG1317): PMOB_RS07045 (WP_012209178.1, 232 aa)
- SctN, Flagellar biosynthesis/Type III secretion system ATPase FliI/YscN/InvC/EscN, SctN family (COG1157): PMOB_RS07050 (WP_012209179.1, 442 aa)
- SctQ, Flagellar biosynthesis/Type III secretion system protein FliN/YscQ/SpaO/HrcQ, SctQ family (COG1886): PMOB_RS00570 (WP_012207970.1, 372 aa)
- YlqH, Type III secretion system substrate exporter, FlhB-like (COG2257): PMOB_RS00825 (WP_012208015.1, 87 aa)
Not found in this genome: FlgN (COG3418), LcrH (COG6021), LcrQ (COG6030), SctA (COG6009), SctB (COG6010), SctD (COG6011), SctE (COG5613), SctF (COG6012), SctG (COG3126), SctI (COG6013), SctJ (COG4669), SctK (COG6014), SctO (COG6015), SctP (COG6016), SctR (COG4790), SctS (COG4794), SctT (COG4791), SctU (COG4792), SctV (COG4789), SctW (COG6017), SycN (COG6023), TyeA (COG6024), YopE (COG6025), YopH (COG5599), YopM (COG4886), YopP (COG6026), YopR (COG6028), YopT (COG6029), YscB (COG6020), YscE (COG6019), YscG (COG6018), YscX (COG6022)
